GDP-L-fucose biosynthesis via de novo pathway in Photorhabdus temperata J3

Class: Nucleotide-sugar biosynthesis. Proteins placed by automatic annotation (unreviewed entries).

Sub-pathway: GDP-L-fucose from GDP-alpha-D-mannose
Step 2 of 2: GDP-L-fucose synthase (EC 1.1.1.271). Genes: fcl (O185_04015, U7R1X2)
  GDP-beta-L-fucose + NADP(+) = GDP-4-dehydro-alpha-D-rhamnose + NADPH + H(+) [RHEA:18885]
